# RNA processing > RNA homeostasis > Exosome complex > EXO9 core complex > component RRP4

Organism: Zea mays
Source: MapMan bin assignment (MapMan store resource 537)

Genes assigned to this bin (1):
- LOC100216860 (uncharacterized LOC100216860)

Identifier: 16.4.2.1.7
Parent bin: RNA processing > RNA homeostasis > Exosome complex > EXO9 core complex
